# Purine metabolism - Kolteria novifilia
KEGG pathway knv00230
Organism: Kolteria novifilia (Prokaryotes > Bacteria > Planctomycetota > Kolteria)
Derived from the reference map by orthology, which does not show that the pathway is active here.
Only part of this genome's gene assignments is listed here.
Class: Metabolism > Nucleotide metabolism

De novo purine biosynthesis, PRPP + glutamine => IMP (module M00048, complete in this genome):
(1) 5-Phospho-alpha-D-ribose 1-diphosphate + L-Glutamine => 5-Phosphoribosylamine. 5-Phosphoribosylamine + Diphosphate + L-Glutamate <=> L-Glutamine + 5-Phospho-alpha-D-ribose 1-diphosphate + H2O (R01072, EC 2.4.2.14). Catalysed by amidophosphoribosyltransferase: purF_2 (Pan216_58310).
(2) 5-Phosphoribosylamine => 5'-Phosphoribosylglycinamide. ATP + 5-Phosphoribosylamine + Glycine <=> ADP + Orthophosphate + 5'-Phosphoribosylglycinamide (R04144, EC 6.3.4.13). Catalysed by phosphoribosylamine---glycine ligase: purD (Pan216_01700).
(3) 5'-Phosphoribosylglycinamide => 5'-Phosphoribosyl-N-formylglycinamide. 10-Formyltetrahydrofolate + 5'-Phosphoribosylglycinamide <=> Tetrahydrofolate + 5'-Phosphoribosyl-N-formylglycinamide (R04325, EC 2.1.2.2). Catalysed by phosphoribosylglycinamide formyltransferase 1: purN (Pan216_46670).
(4) 5'-Phosphoribosyl-N-formylglycinamide => 2-(Formamido)-N1-(5'-phosphoribosyl)acetamidine. ATP + 5'-Phosphoribosyl-N-formylglycinamide + L-Glutamine + H2O <=> ADP + Orthophosphate + 2-(Formamido)-N1-(5'-phosphoribosyl)acetamidine + L-Glutamate (R04463, EC 6.3.5.3). Catalysed by phosphoribosylformylglycinamidine synthase subunit PurQ / glutaminase: purQ (Pan216_04640).
(5) 2-(Formamido)-N1-(5'-phosphoribosyl)acetamidine => Aminoimidazole ribotide. ATP + 2-(Formamido)-N1-(5'-phosphoribosyl)acetamidine <=> ADP + Orthophosphate + Aminoimidazole ribotide (R04208, EC 6.3.3.1). Catalysed by phosphoribosylformylglycinamidine cyclo-ligase: purM (Pan216_48710).
(6) Aminoimidazole ribotide => 5-Carboxyamino-1-(5-phospho-D-ribosyl)imidazole. ATP + Aminoimidazole ribotide + HCO3- <=> ADP + Orthophosphate + 5-Carboxyamino-1-(5-phospho-D-ribosyl)imidazole (R07404, EC 6.3.4.18). Catalysed by 5-(carboxyamino)imidazole ribonucleotide synthase: purK (Pan216_10310).
(7) 5-Carboxyamino-1-(5-phospho-D-ribosyl)imidazole <=> 1-(5-Phospho-D-ribosyl)-5-amino-4-imidazolecarboxylate. Reaction R07405.
(8) 1-(5-Phospho-D-ribosyl)-5-amino-4-imidazolecarboxylate <=> 1-(5'-Phosphoribosyl)-5-amino-4-(N-succinocarboxamide)-imidazole. ATP + 1-(5-Phospho-D-ribosyl)-5-amino-4-imidazolecarboxylate + L-Aspartate <=> ADP + Orthophosphate + 1-(5'-Phosphoribosyl)-5-amino-4-(N-succinocarboxamide)-imidazole (R04591, EC 6.3.2.6). Catalysed by phosphoribosylaminoimidazole-succinocarboxamide synthase: purC (Pan216_46290).
(9) 1-(5'-Phosphoribosyl)-5-amino-4-(N-succinocarboxamide)-imidazole <=> 1-(5'-Phosphoribosyl)-5-amino-4-imidazolecarboxamide. 1-(5'-Phosphoribosyl)-5-amino-4-(N-succinocarboxamide)-imidazole <=> Fumarate + 1-(5'-Phosphoribosyl)-5-amino-4-imidazolecarboxamide (R04559, EC 4.3.2.2). Catalysed by adenylosuccinate lyase: purB (Pan216_49610).
(10) 1-(5'-Phosphoribosyl)-5-amino-4-imidazolecarboxamide => 1-(5'-Phosphoribosyl)-5-formamido-4-imidazolecarboxamide. 10-Formyltetrahydrofolate + 1-(5'-Phosphoribosyl)-5-amino-4-imidazolecarboxamide <=> Tetrahydrofolate + 1-(5'-Phosphoribosyl)-5-formamido-4-imidazolecarboxamide (R04560, EC 2.1.2.3). Catalysed by phosphoribosylaminoimidazolecarboxamide formyltransferase / IMP cyclohydrolase: purH (Pan216_54860).
(11) 1-(5'-Phosphoribosyl)-5-formamido-4-imidazolecarboxamide <=> IMP. IMP + H2O <=> 1-(5'-Phosphoribosyl)-5-formamido-4-imidazolecarboxamide (R01127, EC 3.5.4.10). Catalysed by phosphoribosylaminoimidazolecarboxamide formyltransferase / IMP cyclohydrolase: purH.

Adenine ribonucleotide biosynthesis, IMP => ADP,ATP (module M00049, complete in this genome):
(1) IMP => N6-(1,2-Dicarboxyethyl)-AMP. GTP + IMP + L-Aspartate <=> GDP + Orthophosphate + N6-(1,2-Dicarboxyethyl)-AMP (R01135, EC 6.3.4.4). Catalysed by adenylosuccinate synthase: purA (Pan216_40680).
(2) N6-(1,2-Dicarboxyethyl)-AMP => AMP. N6-(1,2-Dicarboxyethyl)-AMP <=> Fumarate + AMP (R01083, EC 4.3.2.2). Catalysed by adenylosuccinate lyase: purB.
(3) AMP <=> ADP. Reaction R00127 or R00333.
(4) ADP <=> ATP. ATP + NDP <=> ADP + Nucleoside triphosphate (R00331, EC 2.7.4.6). Catalysed by nucleoside-diphosphate kinase: ndk (Pan216_36240).

Guanine ribonucleotide biosynthesis, IMP => GDP,GTP (module M00050, partly present):
(1) IMP => Xanthosine 5'-phosphate. Reaction R01130.
(2) Xanthosine 5'-phosphate => GMP. ATP + Xanthosine 5'-phosphate + Ammonia <=> AMP + Diphosphate + GMP (R01230, EC 6.3.5.2). Catalysed by GMP synthase (glutamine-hydrolysing): guaA_2 (Pan216_34120). Alternatively: ATP + Xanthosine 5'-phosphate + L-Glutamine + H2O <=> AMP + Diphosphate + GMP + L-Glutamate (R01231, EC 6.3.5.2). Catalysed by GMP synthase (glutamine-hydrolysing): guaA_2.
(3) GMP <=> GDP. ATP + GMP <=> ADP + GDP (R00332, EC 2.7.4.8). Catalysed by guanylate kinase: gmk_1 (Pan216_15030), gmk_2 (Pan216_51450).
(4) GDP <=> GTP. ATP + GDP <=> ADP + GTP (R00330, EC 2.7.4.6). Catalysed by nucleoside-diphosphate kinase: ndk.

Deoxyribonucleotide biosynthesis, ADP/GDP/CDP/UDP => dATP/dGTP/dCTP/dUTP (module M00053, partly present):
(1) ADP => dADP. dADP + Thioredoxin disulfide + H2O <=> Thioredoxin + ADP (R02017, EC 1.17.4.1). Catalysed by ribonucleoside-diphosphate reductase alpha chain: nrdJ (Pan216_14610).
(2) dADP <=> dATP. ATP + dADP <=> ADP + dATP (R01137, EC 2.7.4.6). Catalysed by nucleoside-diphosphate kinase: ndk.
(3) New starting compound: GDP => dGDP. dGDP + Thioredoxin disulfide + H2O <=> GDP + Thioredoxin (R02019, EC 1.17.4.1). Catalysed by ribonucleoside-diphosphate reductase alpha chain: nrdJ.
(4) dGDP <=> dGTP. ATP + dGDP <=> ADP + dGTP (R01857, EC 2.7.4.6). Catalysed by nucleoside-diphosphate kinase: ndk.
(5) New starting compound: CDP => dCDP. dCDP + Thioredoxin disulfide + H2O <=> Thioredoxin + CDP (R02024, EC 1.17.4.1). Catalysed by ribonucleoside-diphosphate reductase alpha chain: nrdJ.
(6) dCDP => dCTP. ATP + dCDP <=> ADP + dCTP (R02326, EC 2.7.4.6). Catalysed by nucleoside-diphosphate kinase: ndk.
(7) New starting compound: UDP => dUDP. dUDP + Thioredoxin disulfide + H2O <=> Thioredoxin + UDP (R02018, EC 1.17.4.1). Catalysed by ribonucleoside-diphosphate reductase alpha chain: nrdJ.
(8) dUDP => dUTP. ATP + dUDP <=> ADP + dUTP (R02331, EC 2.7.4.6). Catalysed by nucleoside-diphosphate kinase: ndk.

Guanine ribonucleotide degradation, GMP => Urate (module M00959, partly present):
(1) GMP => Guanosine. GMP + H2O <=> Guanosine + Orthophosphate (R01227, EC 3.1.3.5). Catalysed by 5'-nucleotidase: nagD (Pan216_41760); 5'/3'-nucleotidase: surE_1 (Pan216_22230), surE_2 (Pan216_34100).
(2) Guanosine <=> Guanine. Guanosine + Orthophosphate <=> Guanine + alpha-D-Ribose 1-phosphate (R02147, EC 2.4.2.1). Catalysed by purine-nucleoside phosphorylase: punA_1 (Pan216_34240), punA_2 (Pan216_57920).
(3) Guanine => Xanthine. Guanine + H2O <=> Xanthine + Ammonia (R01676, EC 3.5.4.3). Catalysed by guanine deaminase: guaD_3 (Pan216_49680).
(4) Xanthine => Urate. Reaction R02103 or R02107.

Further reactions:
* IMP => Inosine. IMP + H2O <=> Inosine + Orthophosphate (R01126, EC 3.1.3.5). Catalysed by 5'-nucleotidase: nagD; 5'/3'-nucleotidase: surE_1, surE_2.
* AMP => Adenosine. AMP + H2O <=> Adenosine + Orthophosphate (R00183, EC 3.1.3.5). Catalysed by 5'-nucleotidase: nagD; 5'/3'-nucleotidase: surE_1, surE_2.
* Inosine <=> Hypoxanthine. Inosine + Orthophosphate <=> Hypoxanthine + alpha-D-Ribose 1-phosphate (R01863, EC 2.4.2.1). Catalysed by purine-nucleoside phosphorylase: punA_1, punA_2.
* 5-Hydroxyisourate => 5-Hydroxy-2-oxo-4-ureido-2,5-dihydro-1H-imidazole-5-carboxylate. 5-Hydroxyisourate + H2O <=> 5-Hydroxy-2-oxo-4-ureido-2,5-dihydro-1H-imidazole-5-carboxylate (R06601, EC 3.5.2.17). Catalysed by 5-hydroxyisourate hydrolase: hiuH (Pan216_08270).
* D-Ribose 5-phosphate => 5-Phospho-alpha-D-ribose 1-diphosphate. ATP + D-Ribose 5-phosphate <=> AMP + 5-Phospho-alpha-D-ribose 1-diphosphate (R01049, EC 2.7.6.1). Catalysed by ribose-phosphate pyrophosphokinase: prs (Pan216_34290).
* 1-(5'-Phosphoribosyl)-5-amino-4-imidazolecarboxamide <=> 5-Amino-4-imidazolecarboxyamide. 1-(5'-Phosphoribosyl)-5-amino-4-imidazolecarboxamide + Diphosphate <=> 5-Amino-4-imidazolecarboxyamide + 5-Phospho-alpha-D-ribose 1-diphosphate (R04378, EC 2.4.2.7). Catalysed by adenine phosphoribosyltransferase: apt (Pan216_57870).
* Adenine => Hypoxanthine. Adenine + H2O <=> Hypoxanthine + Ammonia (R01244, EC 3.5.4.2). Catalysed by adenine deaminase: adeC (Pan216_58100).
* Hypoxanthine => IMP. IMP + Diphosphate <=> Hypoxanthine + 5-Phospho-alpha-D-ribose 1-diphosphate (R01132, EC 2.4.2.8). Catalysed by hypoxanthine phosphoribosyltransferase: hpt (Pan216_43480).
* Adenine <=> Deoxyadenosine. Deoxyadenosine + Orthophosphate <=> Adenine + 2-Deoxy-D-ribose 1-phosphate (R02557, EC 2.4.2.1). Catalysed by purine-nucleoside phosphorylase: punA_1, punA_2.
* dAMP <=> Deoxyadenosine. dAMP + H2O <=> Deoxyadenosine + Orthophosphate (R02088, EC 3.1.3.5). Catalysed by 5'-nucleotidase: nagD; 5'/3'-nucleotidase: surE_1, surE_2.
* Deoxyinosine <=> Hypoxanthine. Deoxyinosine + Orthophosphate <=> Hypoxanthine + 2-Deoxy-D-ribose 1-phosphate (R02748, EC 2.4.2.1). Catalysed by purine-nucleoside phosphorylase: punA_1, punA_2.
* AMP <=> Adenine. AMP + Diphosphate <=> Adenine + 5-Phospho-alpha-D-ribose 1-diphosphate (R00190, EC 2.4.2.7). Catalysed by adenine phosphoribosyltransferase: apt.
* Adenosine <=> Adenine. Adenosine + Orthophosphate <=> Adenine + alpha-D-Ribose 1-phosphate (R01561, EC 2.4.2.1). Catalysed by purine-nucleoside phosphorylase: punA_1, punA_2.
* Xanthine => Xanthosine 5'-phosphate. Xanthosine 5'-phosphate + Diphosphate <=> Xanthine + 5-Phospho-alpha-D-ribose 1-diphosphate (R02142, EC 2.4.2.8). Catalysed by hypoxanthine phosphoribosyltransferase: hpt.
* Xanthosine 5'-phosphate => Xanthosine. Xanthosine 5'-phosphate + H2O <=> Xanthosine + Orthophosphate (R02719, EC 3.1.3.5). Catalysed by 5'-nucleotidase: nagD; 5'/3'-nucleotidase: surE_1, surE_2.
* Xanthosine <=> Xanthine. Xanthosine + Orthophosphate <=> Xanthine + alpha-D-Ribose 1-phosphate (R02297, EC 2.4.2.1). Catalysed by purine-nucleoside phosphorylase: punA_1, punA_2.
* ADP => P1,P4-Bis(5'-adenosyl)tetraphosphate. ADP + ATP <=> Orthophosphate + P1,P4-Bis(5'-adenosyl)tetraphosphate (R00126, EC 2.7.7.53). Catalysed by ATP adenylyltransferase: Pan216_58020.
* Guanine => GMP. GMP + Diphosphate <=> Guanine + 5-Phospho-alpha-D-ribose 1-diphosphate (R01229, EC 2.4.2.8). Catalysed by hypoxanthine phosphoribosyltransferase: hpt.
* dGMP <=> Deoxyguanosine. dGMP + H2O <=> Deoxyguanosine + Orthophosphate (R01968, EC 3.1.3.5). Catalysed by 5'-nucleotidase: nagD; 5'/3'-nucleotidase: surE_1, surE_2.
* dGMP <=> dGDP. ATP + dGMP <=> ADP + dGDP (R02090, EC 2.7.4.8). Catalysed by guanylate kinase: gmk_1, gmk_2.
* N6-Succino-2-amino-2'-deoxyadenylate => dZMP. N6-Succino-2-amino-2'-deoxyadenylate <=> dZMP + Fumarate (R12851, EC 4.3.2.2). Catalysed by adenylosuccinate lyase: purB.
* dZMP => dZDP. dZMP + ATP <=> dZDP + ADP (R12852, EC 2.7.4.8). Catalysed by guanylate kinase: gmk_1, gmk_2.
* dZDP => dZTP. dZDP + ATP <=> dZTP + ADP (R12853, EC 2.7.4.6). Catalysed by nucleoside-diphosphate kinase: ndk.
* Deoxyguanosine <=> Guanine. Deoxyguanosine + Orthophosphate <=> Guanine + 2-Deoxy-D-ribose 1-phosphate (R01969, EC 2.4.2.1). Catalysed by purine-nucleoside phosphorylase: punA_1, punA_2.
* IDP <=> ITP. ATP + IDP <=> ADP + ITP (R00722, EC 2.7.4.6). Catalysed by nucleoside-diphosphate kinase: ndk.
* ADP-ribose => D-Ribose 5-phosphate. ADP-ribose + H2O <=> AMP + D-Ribose 5-phosphate (R01054, EC 3.6.1.13, 3.6.1.-). Catalysed by ADP-ribose diphosphatase: nudF (Pan216_06230).
* dIDP <=> dITP. ATP + dIDP <=> ADP + dITP (R03530, EC 2.7.4.6). Catalysed by nucleoside-diphosphate kinase: ndk.
* 2',3'-Cyclic AMP => 3'-AMP. 2',3'-Cyclic AMP + H2O <=> 3'-AMP (R03537, EC 3.1.4.16). Catalysed by 2',3'-cyclic-nucleotide 2'-phosphodiesterase: Pan216_01390.
* 3'-AMP => Adenosine. 3'-AMP + H2O <=> Adenosine + Orthophosphate (R01562, EC 3.1.3.6). Catalysed by 5'/3'-nucleotidase: surE_1, surE_2.
* 2',3'-Cyclic GMP => Guanosine 3'-phosphate. 2',3'-Cyclic GMP + H2O <=> Guanosine 3'-phosphate (R05135, EC 3.1.4.16). Catalysed by 2',3'-cyclic-nucleotide 2'-phosphodiesterase: Pan216_01390.
* Guanosine 3'-phosphate => Guanosine. Guanosine 3'-phosphate + H2O <=> Guanosine + Orthophosphate (R02148, EC 3.1.3.6). Catalysed by 5'/3'-nucleotidase: surE_1, surE_2.
* Sulfate => Adenylyl sulfate. ATP + Sulfate <=> Diphosphate + Adenylyl sulfate (R00529, EC 2.7.7.4). Catalysed by sulfate adenylyltransferase: sat (Pan216_36120).
* Adenylyl sulfate => 3'-Phosphoadenylyl sulfate. ATP + Adenylyl sulfate <=> ADP + 3'-Phosphoadenylyl sulfate (R00509, EC 2.7.1.25). Catalysed by adenylylsulfate kinase: cysC (Pan216_16940).
* Adenylyl sulfate => P1,P4-Bis(5'-adenosyl)tetraphosphate. Adenylyl sulfate + ATP <=> Sulfate + P1,P4-Bis(5'-adenosyl)tetraphosphate (R01618, EC 2.7.7.53). Catalysed by ATP adenylyltransferase: Pan216_58020.

Modules complete in this genome:
* De novo purine biosynthesis, PRPP + glutamine => IMP (M00048)
* Adenine ribonucleotide biosynthesis, IMP => ADP,ATP (M00049)
* PRPP biosynthesis, ribose-5P => PRPP (M00005)
